Tetrahydrofolate biosynthesis in Streptomyces resistomycificus

Class: Cofactor biosynthesis. Proteins placed by automatic annotation (unreviewed entries).

Sub-pathway: 2-amino-4-hydroxy-6-hydroxymethyl-7,8-dihydropteridine diphosphate from 7,8-dihydroneopterin triphosphate
Step 3 of 4: dihydroneopterin aldolase (EC 4.1.2.25). Genes: ADK37_15285 (A0A0L8LAX4)
  7,8-dihydroneopterin = 6-hydroxymethyl-7,8-dihydropterin + glycolaldehyde [RHEA:10540]
Step 4 of 4: 2-amino-4-hydroxy-6-hydroxymethyldihydropteridine diphosphokinase (EC 2.7.6.3). Genes: ADK37_15280 (A0A0L8LBB0)
  6-hydroxymethyl-7,8-dihydropterin + ATP = (7,8-dihydropterin-6-yl)methyl diphosphate + AMP + H(+) [RHEA:11412]

Not placed at a step:
Other members. Genes: ADK37_35825 (A0A0L8KUV7)
